Pentose and glucuronate interconversion in [Bacteroides] pectinophilus ATCC 43243

Class: Carbohydrate metabolism. Proteins placed by automatic annotation (unreviewed entries).

Member: mannonate dehydratase (EC 4.2.1.8). Genes: uxuA (BACPEC_01845, B7ARZ1)
  D-mannonate = 2-dehydro-3-deoxy-D-gluconate + H2O [RHEA:20097]
Member: glucuronate isomerase (EC 5.3.1.12). Genes: uxaC (BACPEC_00411, B7AP07)
  aldehydo-D-galacturonate = keto-D-tagaturonate [RHEA:27702]
  D-glucuronate = D-fructuronate [RHEA:13049]
